A KEGG organism pathway
Organism: Oceanidesulfovibrio marinus (Prokaryotes > Bacteria > Thermodesulfobacteriota > Oceanidesulfovibrio)
The steps and any description are KEGG's general ones. This genome's genes are matched to them by orthology.

[Reaction sequence 1 (genes listed for only part of it)]
(1) Glycine + NAD+ => ADP-5-ethyl-4-methylthiazole-2-carboxylate. NAD+ + Glycine + Hydrogen sulfide <=> Nicotinamide + ADP-5-ethyl-4-methylthiazole-2-carboxylate + 3 H2O (R12026, EC 2.4.2.59). Catalysed by sulfide-dependent adenosine diphosphate thiazole synthase: E8L03_06730.
(2) ADP-5-ethyl-4-methylthiazole-2-carboxylate => 2-(2-Carboxy-4-methylthiazol-5-yl)ethyl phosphate. Reaction R10711. No gene is listed for this step.
(3) New starting compound: Aminoimidazole ribotide => 4-Amino-2-methyl-5-(phosphooxymethyl)pyrimidine. Aminoimidazole ribotide + S-Adenosyl-L-methionine <=> 4-Amino-2-methyl-5-(phosphooxymethyl)pyrimidine + 5'-Deoxyadenosine + L-Methionine + Formate + CO (R03472, EC 4.1.99.17). Catalysed by phosphomethylpyrimidine synthase: thiC (E8L03_16915).
(4) 4-Amino-2-methyl-5-(phosphooxymethyl)pyrimidine => 4-Amino-5-hydroxymethyl-2-methylpyrimidine diphosphate. ATP + 4-Amino-2-methyl-5-(phosphooxymethyl)pyrimidine <=> ADP + 4-Amino-5-hydroxymethyl-2-methylpyrimidine diphosphate (R04509, EC 2.7.4.7). Catalysed by hydroxymethylpyrimidine/phosphomethylpyrimidine kinase: thiD (E8L03_17925).
(5) 4-Amino-5-hydroxymethyl-2-methylpyrimidine diphosphate + 2-(2-Carboxy-4-methylthiazol-5-yl)ethyl phosphate => Thiamin monophosphate. 4-Amino-5-hydroxymethyl-2-methylpyrimidine diphosphate + 2-(2-Carboxy-4-methylthiazol-5-yl)ethyl phosphate <=> Thiamin monophosphate + Diphosphate + CO2 (R10712, EC 2.5.1.3). Catalysed by thiamine-phosphate pyrophosphorylase: thiE (E8L03_06510).
(6) Thiamin monophosphate => Thiamin diphosphate. ATP + Thiamin monophosphate <=> ADP + Thiamin diphosphate (R00617, EC 2.7.4.16). Catalysed by thiamine-monophosphate kinase: thiL (E8L03_11275).

[Reaction sequence 2]
(1) 5-(2-Hydroxyethyl)-4-methylthiazole => 4-Methyl-5-(2-phosphooxyethyl)thiazole. ATP + 5-(2-Hydroxyethyl)-4-methylthiazole <=> ADP + 4-Methyl-5-(2-phosphooxyethyl)thiazole (R04448, EC 2.7.1.50). Catalysed by hydroxyethylthiazole kinase: thiM (E8L03_06505).
(2) New starting compound: 4-Amino-5-hydroxymethyl-2-methylpyrimidine => 4-Amino-2-methyl-5-(phosphooxymethyl)pyrimidine. ATP + 4-Amino-5-hydroxymethyl-2-methylpyrimidine <=> ADP + 4-Amino-2-methyl-5-(phosphooxymethyl)pyrimidine (R03471, EC 2.7.1.49). Catalysed by hydroxymethylpyrimidine/phosphomethylpyrimidine kinase: thiD.
(3) 4-Amino-2-methyl-5-(phosphooxymethyl)pyrimidine => 4-Amino-5-hydroxymethyl-2-methylpyrimidine diphosphate. Reaction R04509 (thiD), as in step 4 of reaction sequence 1.
(4) 4-Amino-5-hydroxymethyl-2-methylpyrimidine diphosphate + 4-Methyl-5-(2-phosphooxyethyl)thiazole => Thiamin monophosphate. 4-Amino-5-hydroxymethyl-2-methylpyrimidine diphosphate + 4-Methyl-5-(2-phosphooxyethyl)thiazole <=> Diphosphate + Thiamin monophosphate (R03223, EC 2.5.1.3). Catalysed by thiamine-phosphate pyrophosphorylase: thiE.

[Further reactions]
L-Tyrosine => Iminoglycine. L-Tyrosine + S-Adenosyl-L-methionine + Reduced acceptor <=> Iminoglycine + 4-Cresol + 5'-Deoxyadenosine + L-Methionine + Acceptor (R10246, EC 4.1.99.19). Catalysed by 2-iminoacetate synthase: hydG (E8L03_18910).
Thiamin monophosphate => Thiamine. Thiamin monophosphate + H2O <=> Thiamine + Orthophosphate (R02135, EC 3.1.3.1, 3.1.3.100). Catalysed by alkaline phosphatase: E8L03_06100; ribosome biogenesis GTPase / thiamine phosphate phosphatase: rsgA (E8L03_11570).
Thiamin diphosphate => Thiamin monophosphate. Thiamin diphosphate + H2O <=> Thiamin monophosphate + Orthophosphate (R00615, EC 3.6.1.-). Catalysed by ribosome biogenesis GTPase / thiamine phosphate phosphatase: rsgA.
Thiamin diphosphate => Thiamin triphosphate. Thiamin diphosphate + ADP <=> Thiamin triphosphate + AMP (R11319, EC 2.7.4.3). Catalysed by adenylate kinase: E8L03_04235.
D-Glyceraldehyde 3-phosphate + Pyruvate => 1-Deoxy-D-xylulose 5-phosphate. Pyruvate + D-Glyceraldehyde 3-phosphate <=> 1-Deoxy-D-xylulose 5-phosphate + CO2 (R05636, EC 2.2.1.7). Catalysed by 1-deoxy-D-xylulose-5-phosphate synthase: dxs (E8L03_02520).
[Enzyme]-cysteine + L-Cysteine => [Enzyme]-S-sulfanylcysteine. [Enzyme]-cysteine + L-Cysteine <=> [Enzyme]-S-sulfanylcysteine + L-Alanine (R07460, EC 2.8.1.7). Catalysed by cysteine desulfurase: E8L03_05675.

This pathway is Thiamine metabolism - Oceanidesulfovibrio marinus.
KEGG pathway dms00730
Class: Metabolism > Metabolism of cofactors and vitamins

[Modules complete in this genome]
Thiamine biosynthesis, archaea, AIR (+ NAD+) => TMP/TPP (M00896)
Thiamine salvage pathway, HMP/HET => TMP (M00899)
